L-phenylalanine biosynthesis in Rubellimicrobium roseum

Class: Amino-acid biosynthesis. Proteins placed by automatic annotation (unreviewed entries).

Sub-pathway: phenylpyruvate from prephenate
Step 1 of 1: prephenate dehydratase (EC 4.2.1.51). Genes: FHG71_19005 (A0A5C4N9M5)
  prephenate + H(+) = 3-phenylpyruvate + CO2 + H2O [RHEA:21648]
